Organism: Paraburkholderia phytofirmans PsJN. Proteins placed by automatic annotation (unreviewed entries).

Member: long-chain-acyl-CoA dehydrogenase (EC 1.3.8.8); medium-chain acyl-CoA dehydrogenase (EC 1.3.8.7). Genes: Bphyt_1676 (B2T3C5)
  a long-chain 2,3-saturated fatty acyl-CoA + oxidized [electron-transfer flavoprotein] + H(+) = a long-chain (2E)-enoyl-CoA + reduced [electron-transfer flavoprotein] [RHEA:17721]
  a medium-chain 2,3-saturated fatty acyl-CoA + oxidized [electron-transfer flavoprotein] + H(+) = a medium-chain (2E)-enoyl-CoA + reduced [electron-transfer flavoprotein] [RHEA:14477]
Member: 3-hydroxyacyl-CoA dehydrogenase (EC 1.1.1.35). Genes: Bphyt_0662 (B2SX47), Bphyt_2736 (B2SY51), Bphyt_1926 (B2T423)
  a (3S)-3-hydroxyacyl-CoA + NAD(+) = a 3-oxoacyl-CoA + NADH + H(+) [RHEA:22432]

Pathway: fatty acid beta-oxidation (lipid metabolism) in Paraburkholderia phytofirmans PsJN.
